Adenosylcobalamin biosynthesis in Paracoccus sanguinis

Class: Cofactor biosynthesis. Proteins placed by automatic annotation (unreviewed entries).

Sub-pathway: cob(II)yrinate a,c-diamide from precorrin-2 (aerobic route)
Step 9 of 10: hydrogenobyrinic acid a,c-diamide synthase (glutamine-hydrolyzing) (EC 6.3.5.9). Genes: cobB (SAMN05444276_10446, A0A1H3AE29)
  hydrogenobyrinate + 2 L-glutamine + 2 ATP + 2 H2O = hydrogenobyrinate a,c-diamide + 2 L-glutamate + 2 ADP + 2 phosphate + 2 H(+) [RHEA:12544]

Sub-pathway: adenosylcobalamin from cob(II)yrinate a,c-diamide
Step 2 of 7: corrinoid adenosyltransferase (EC 2.5.1.17). Genes: SAMN05444276_10433 (A0A1H3ACU1)
  2 cob(II)yrinate a,c diamide + reduced [electron-transfer flavoprotein] + 2 ATP = 2 adenosylcob(III)yrinate a,c-diamide + 2 triphosphate + oxidized [electron-transfer flavoprotein] + 3 H(+) [RHEA:11528]
  2 cob(II)alamin + reduced [electron-transfer flavoprotein] + 2 ATP = 2 adenosylcob(III)alamin + 2 triphosphate + oxidized [electron-transfer flavoprotein] + 3 H(+) [RHEA:28671]
Step 2 of 7: corrinoid adenosyltransferase (EC 2.5.1.17). Genes: SAMN05444276_1011136 (A0A1H2U0J5)
  2 cob(II)alamin + reduced [electron-transfer flavoprotein] + 2 ATP = 2 adenosylcob(III)alamin + 2 triphosphate + oxidized [electron-transfer flavoprotein] + 3 H(+) [RHEA:28671]
  2 cob(II)yrinate a,c diamide + reduced [electron-transfer flavoprotein] + 2 ATP = 2 adenosylcob(III)yrinate a,c-diamide + 2 triphosphate + oxidized [electron-transfer flavoprotein] + 3 H(+) [RHEA:11528]
Step 5 of 7: adenosylcobinamide-phosphate guanylyltransferase (EC 2.7.7.62); adenosylcobinamide kinase (EC 2.7.1.156). Genes: SAMN05444276_102565 (A0A1H2XND9)
  adenosylcob(III)inamide phosphate + GTP + H(+) = adenosylcob(III)inamide-GDP + diphosphate [RHEA:22712]
  adenosylcob(III)inamide + ATP = adenosylcob(III)inamide phosphate + ADP + H(+) [RHEA:15769]
  adenosylcob(III)inamide + GTP = adenosylcob(III)inamide phosphate + GDP + H(+) [RHEA:15765]
Step 7 of 7: adenosylcobinamide-GDP ribazoletransferase (EC 2.7.8.26). Genes: cobS (SAMN05444276_102567, A0A1H2XMN3)
  alpha-ribazole + adenosylcob(III)inamide-GDP = adenosylcob(III)alamin + GMP + H(+) [RHEA:16049]
  alpha-ribazole 5'-phosphate + adenosylcob(III)inamide-GDP = adenosylcob(III)alamin 5'-phosphate + GMP + H(+) [RHEA:23560]

Not placed at a step:
Member: threonine-phosphate decarboxylase (EC 4.1.1.81). Genes: SAMN05444276_10431 (A0A1H3ACU3)
  O-phospho-L-threonine + H(+) = (R)-1-aminopropan-2-yl phosphate + CO2 [RHEA:11492]
Other members. Genes: SAMN05444276_10442 (A0A1H3ADQ2), SAMN05444276_10439 (A0A1H3ADV6), SAMN05444276_10445 (A0A1H3ADW1), SAMN05444276_10440 (A0A1H3ADZ4), cobD (SAMN05444276_10451, A0A1H3AEC3), cobQ (SAMN05444276_10432, A0A1H3AF09), SAMN05444276_10441 (A0A1H3AFX0), SAMN05444276_10443 (A0A1H3AG62)
